Carbon fixation in photosynthetic organisms - Streptococcus pseudopneumoniae
KEGG pathway std00710
Organism: Streptococcus pseudopneumoniae (Prokaryotes > Bacteria > Bacilli > Streptococcus)
Genes are placed on KEGG's reference pathway by orthology. The organism may not use every step.
Class: Metabolism > Energy metabolism

Reductive pentose phosphate cycle (Calvin cycle) (module M00165, partly present):
Step 1: CO2 + D-Ribulose 1,5-bisphosphate => 3-Phospho-D-glycerate. Reaction R00024. No gene is listed for this step.
Step 2: 3-Phospho-D-glycerate => 3-Phospho-D-glyceroyl phosphate. ATP + 3-Phospho-D-glycerate <=> ADP + 3-Phospho-D-glyceroyl phosphate (R01512, EC 2.7.2.3). Catalysed by phosphoglycerate kinase: pgk (SPPN_02935).
Step 3: 3-Phospho-D-glyceroyl phosphate => D-Glyceraldehyde 3-phosphate. D-Glyceraldehyde 3-phosphate + Orthophosphate + NAD+ <=> 3-Phospho-D-glyceroyl phosphate + NADH + H+ (R01061, EC 1.2.1.12). Catalysed by glyceraldehyde 3-phosphate dehydrogenase (phosphorylating): SPPN_10340.
Step 4: D-Glyceraldehyde 3-phosphate <=> Glycerone phosphate (R01015, EC 5.3.1.1). Catalysed by triosephosphate isomerase (TIM): tpiA (SPPN_07730).
Step 5: D-Glyceraldehyde 3-phosphate + Glycerone phosphate => D-Fructose 1,6-bisphosphate. D-Fructose 1,6-bisphosphate <=> Glycerone phosphate + D-Glyceraldehyde 3-phosphate (R01068, EC 4.1.2.13). Catalysed by fructose-bisphosphate aldolase, class II: SPPN_03200.
Step 6: D-Fructose 1,6-bisphosphate => D-Fructose 6-phosphate. Reaction R00762. No gene is listed for this step.
Step 7: D-Fructose 6-phosphate + D-Glyceraldehyde 3-phosphate <=> D-Erythrose 4-phosphate + D-Xylulose 5-phosphate (R01067, EC 2.2.1.1). Catalysed by transketolase: SPPN_10380, SPPN_10825, SPPN_10830.
Step 8: D-Erythrose 4-phosphate + Glycerone phosphate => Sedoheptulose 1,7-bisphosphate. Sedoheptulose 1,7-bisphosphate <=> Glycerone phosphate + D-Erythrose 4-phosphate (R01829, EC 4.1.2.13). Catalysed by fructose-bisphosphate aldolase, class II: SPPN_03200.
Step 9: From the product of step 7: D-Erythrose 4-phosphate + D-Fructose 6-phosphate => Sedoheptulose 7-phosphate + D-Glyceraldehyde 3-phosphate. Reaction R08575. No gene is listed for this step.
Step 10: From the product of step 8: Sedoheptulose 1,7-bisphosphate => Sedoheptulose 7-phosphate. Reaction R01845. No gene is listed for this step.
Step 11: Sedoheptulose 7-phosphate + D-Glyceraldehyde 3-phosphate <=> D-Ribose 5-phosphate + D-Xylulose 5-phosphate (R01641, EC 2.2.1.1). Catalysed by transketolase: SPPN_10380, SPPN_10825, SPPN_10830.
Step 12: D-Ribose 5-phosphate <=> D-Ribulose 5-phosphate (R01056, EC 5.3.1.6). Catalysed by ribose 5-phosphate isomerase A: SPPN_04200.
Step 13: From the product of step 11: D-Xylulose 5-phosphate => D-Ribulose 5-phosphate. D-Ribulose 5-phosphate <=> D-Xylulose 5-phosphate (R01529, EC 5.1.3.1). Catalysed by ribulose-phosphate 3-epimerase: SPPN_10170.
Step 14: D-Ribulose 5-phosphate => D-Ribulose 1,5-bisphosphate. Reaction R01523. No gene is listed for this step.

Further reactions:
- Phosphoenolpyruvate => Oxaloacetate. Orthophosphate + Oxaloacetate <=> H2O + Phosphoenolpyruvate + CO2 (R00345, EC 4.1.1.31). Catalysed by phosphoenolpyruvate carboxylase: SPPN_05165.

Compounds on the reference map, across all species:
H2O; CO2; Pyruvate; Oxaloacetate; L-Alanine; L-Aspartate; Phosphoenolpyruvate; D-Fructose 6-phosphate; Glycerone phosphate; D-Ribose 5-phosphate; D-Glyceraldehyde 3-phosphate; (S)-Malate; 3-Phospho-D-glycerate; D-Ribulose 5-phosphate; D-Xylulose 5-phosphate; 3-Phospho-D-glyceroyl phosphate; D-Erythrose 4-phosphate; D-Fructose 1,6-bisphosphate; Sedoheptulose 1,7-bisphosphate; D-Ribulose 1,5-bisphosphate; Sedoheptulose 7-phosphate

Related pathways:
- Glycolysis / Gluconeogenesis; Phenylalanine, tyrosine and tryptophan biosynthesis; Glyoxylate and dicarboxylate metabolism; Other carbon fixation pathways
